Organism: Paramicrobacterium agarici. Proteins placed by automatic annotation (unreviewed entries).

Sub-pathway: iminoaspartate from L-aspartate (oxidase route)
Step 1 of 1: L-aspartate oxidase (EC 1.4.3.16). Genes: ATJ78_2676 (A0A2A9DYD9)
  L-aspartate + O2 = iminosuccinate + H2O2 [RHEA:25876]

Sub-pathway: nicotinate D-ribonucleotide from nicotinate
Step 1 of 1: nicotinate phosphoribosyltransferase (EC 6.3.4.21). Genes: ATJ78_2598 (A0A2A9DZ73)
  5-phospho-alpha-D-ribose 1-diphosphate + nicotinate + ATP + H2O = nicotinate beta-D-ribonucleotide + ADP + phosphate + diphosphate [RHEA:36163]

Sub-pathway: quinolinate from iminoaspartate
Step 1 of 1: quinolinate synthase (EC 2.5.1.72). Genes: nadA (ATJ78_2675, A0A2A9DY14)
  iminosuccinate + dihydroxyacetone phosphate = quinolinate + phosphate + 2 H2O + H(+) [RHEA:25888]

Sub-pathway: nicotinate D-ribonucleotide from quinolinate
Step 1 of 1: nicotinate-nucleotide diphosphorylase (carboxylating) (EC 2.4.2.19). Genes: ATJ78_2677 (A0A2A9E0H9)
  nicotinate beta-D-ribonucleotide + CO2 + diphosphate = quinolinate + 5-phospho-alpha-D-ribose 1-diphosphate + 2 H(+) [RHEA:12733]

Sub-pathway: deamido-NAD(+) from nicotinate D-ribonucleotide
Step 1 of 1: nicotinate-nucleotide adenylyltransferase (EC 2.7.7.18). Genes: nadD (ATJ78_2119, A0A2A9DXR8)
  nicotinate beta-D-ribonucleotide + ATP + H(+) = deamido-NAD(+) + diphosphate [RHEA:22860]

Sub-pathway: NAD(+) from deamido-NAD(+) (ammonia route)
Step 1 of 1: NAD(+) synthase (EC 6.3.1.5). Genes: nadE (ATJ78_2073, A0A2A9DWZ9)
  deamido-NAD(+) + NH4(+) + ATP = AMP + diphosphate + NAD(+) + H(+) [RHEA:21188]

Pathway: NAD(+) biosynthesis (cofactor biosynthesis) in Paramicrobacterium agarici.
